Organism: Kangiella koreensis DSM 16069. Proteins placed by automatic annotation (unreviewed entries).

Other members. Genes: acpP (Kkor_1189, C7RBG6)

Pathway: KDO(2)-lipid A biosynthesis (glycolipid biosynthesis) in Kangiella koreensis DSM 16069.
